RNA polymerase - Carnobacterium antarcticum
KEGG pathway carc03020
Organism: Carnobacterium antarcticum (Prokaryotes > Bacteria > Bacilli > Carnobacterium)
Projected from a reference pathway through KEGG orthologs, so not all of it need apply to this organism.
Class: Genetic Information Processing > Transcription

Genes:
  NY10_1686: DNA-directed RNA polymerase beta subunit [K03043; EC 2.7.7.6]
  NY10_1685: DNA-directed RNA polymerase beta' subunit [K03046; EC 2.7.7.6]
  NY10_1648: DNA-directed RNA polymerase alpha subunit [K03040; EC 2.7.7.6]
  NY10_318: DNA-directed RNA polymerase omega subunit [K03060; EC 2.7.7.6]
  NY10_1998: DNA-directed RNA polymerase delta subunit [K03048]
